Organism: Rattus norvegicus (translated from human by orthology)
Evidence: text mining, prediction, high-throughput screens or automatic expansion of pathway diagrams; not curated as such by hand

Text-mined or predicted regulation:
- Egr1 regulates transcription of [this gene product] [PAZAR, DoRothEA confidence D; PMID 20690147]
- Myc (Myc proto-oncogene protein) induces transcription of [this gene product] [ExTRI; PMID 18335064]
- Nfe2l2 (Nuclear factor erythroid 2-related factor 2) induces transcription of [this gene product] [ExTRI; PMID 19951946]
- Nrf1 induces transcription of [this gene product] [ExTRI; PMID 18335064]
- Transcription factors without a cited paper, each regulates transcription of [this gene product]: A0A0G2JSI8, A0A8I5ZMQ8, Ets1, Fos, Foxa1, Foxp1, Hnf4a, Spi1, Tfap2c [PAZAR, DoRothEA confidence D]; Bdp1, Ep300, Gtf2b, Hsf1, Polr3a, Tbp [ENCODE-proximal]; E2f4 [ARACNe-GTEx, PAZAR, DoRothEA confidence D]; Smad5 [ReMap, DoRothEA confidence D]

Target: Polg
Identifier: Q9QYV8
Protein name: DNA polymerase subunit gamma-1